L-cysteine biosynthesis in Oryzisolibacter propanilivorax

Class: Amino-acid biosynthesis. Proteins placed by automatic annotation (unreviewed entries).

Sub-pathway: L-cysteine from L-serine
Step 2 of 2: cysteine synthase (EC 2.5.1.47). Genes: SAMN05428957_103450 (A0A1G9RSJ3), SAMN05428957_1099 (A0A1G9UIX2)
  O-acetyl-L-serine + hydrogen sulfide = L-cysteine + acetate [RHEA:14829]
